Pathway: Tyrosine metabolism - Paenibacillus swuensis
KEGG pathway pswu00350
Organism: Paenibacillus swuensis (Prokaryotes > Bacteria > Bacilli > Paenibacillus)
The steps and any description are KEGG's general ones. This genome's genes are matched to them by orthology.
Only part of this genome's gene assignments is listed here.
Class: Metabolism > Amino acid metabolism

[Reactions]
* L-Tyrosine <=> 3-(4-Hydroxyphenyl)pyruvate. L-Tyrosine + 2-Oxoglutarate <=> 3-(4-Hydroxyphenyl)pyruvate + L-Glutamate (R00734, EC 2.6.1.9). Catalysed by histidinol-phosphate aminotransferase: SY83_18520.
* 3,4-Dihydroxyphenylacetate => Homovanillate. S-Adenosyl-L-methionine + 3,4-Dihydroxyphenylacetate <=> S-Adenosyl-L-homocysteine + Homovanillate (R03304, EC 2.1.1.6). Catalysed by catechol O-methyltransferase: SY83_03905.
* Dopamine => 3-Methoxytyramine. S-Adenosyl-L-methionine + Dopamine <=> S-Adenosyl-L-homocysteine + 3-Methoxytyramine (R04301, EC 2.1.1.6). Catalysed by catechol O-methyltransferase: SY83_03905.
* 3,4-Dihydroxymandelate <=> 3-Methoxy-4-hydroxymandelate. S-Adenosyl-L-methionine + 3,4-Dihydroxymandelate <=> S-Adenosyl-L-homocysteine + 3-Methoxy-4-hydroxymandelate (R04887, EC 2.1.1.6). Catalysed by catechol O-methyltransferase: SY83_03905.
* L-Noradrenaline => L-Normetanephrine. S-Adenosyl-L-methionine + L-Noradrenaline <=> S-Adenosyl-L-homocysteine + L-Normetanephrine (R02534, EC 2.1.1.6). Catalysed by catechol O-methyltransferase: SY83_03905.
* L-Adrenaline => L-Metanephrine. S-Adenosyl-L-methionine + L-Adrenaline <=> S-Adenosyl-L-homocysteine + L-Metanephrine (R02920, EC 2.1.1.6). Catalysed by catechol O-methyltransferase: SY83_03905.
* 3,4-Dihydroxyphenylethyleneglycol <=> 3,4-Dihydroxymandelaldehyde. 3,4-Dihydroxyphenylethyleneglycol + NAD+ <=> 3,4-Dihydroxymandelaldehyde + NADH + H+ (R04880, EC 1.1.1.1). Catalysed by S-(hydroxymethyl)glutathione dehydrogenase / alcohol dehydrogenase: SY83_01940.
* 3,4-Dihydroxyphenylethyleneglycol => 3-Methoxy-4-hydroxyphenylethyleneglycol. S-Adenosyl-L-methionine + 3,4-Dihydroxyphenylethyleneglycol <=> S-Adenosyl-L-homocysteine + 3-Methoxy-4-hydroxyphenylethyleneglycol (R04881, EC 2.1.1.6). Catalysed by catechol O-methyltransferase: SY83_03905.
